Organism: Lonicera japonica
Source: MapMan bin assignment (PLAZA 5.0)

Chloroplast (58):
Lj9A511G45, Lj8A220G83, Lj2A1068G37, Lj6A615T91, Lj5A252T46, Lj1A261T31, Lj1C971G5, Lj5A73T72, Lj2A139G33, Lj6P676T41, Lj4A773G40, Lj2C1224G47, Lj8C50G17, Lj1A156T63, Lj7A517T50, Lj3A877T98, Lj7A738T100, Lj9C306G15, Lj2A469T42, Lj1C261G5, Lj1A123G49, Lj3A863T42, Lj2C969T9, Lj5C183G4, Lj3A996T80,
Lj2C1239G59, Lj6A750T92, Lj8A167T50, Lju237A1G67, Lj7A7T33, Lju5009C0G1, Lj9A524T51, Lj1C1001T8, Lj2A1239T196, Lj2C1238T14, Lj5A174T74, Lj7C349G17, Lj6A817T58, Lj8C220G16, Lj1C28T3, Lj5P110T53, Lj9A729G40, Lj9C702G2, Lj1A221T47, Lj7C712G4, Lj8C51G14, Lj2A1228T85, Lj2A184G49, Lj8A220G81, Lj3P199T12,
Lj1A124T30, Lj2C1238G34, Lj3P734T17, Lj8A705T45, Lj6A615T90, Lj2C1238G15, Lj5C158T11, Lj4C847G8

Mitochondrion (23):
Lj6A826T50, Lj7A666T75, Lj6C707T17, Lj8C63G9, Lj1A128T43, Lj1C959G18, Lj1C108G11, Lju41A43T28, Lj5C40T23, Lj7P697T54, Lju124A30G9, Lj6E621T0, Lj5E203T0, Lj2A1091T51, Lj7A127G13, Lj7A488T36, Lj2A1108G29, Lj3A846G58, Lj7C609T11, Lj5A239G80, Lj4C387T1, Lj8A208G55, Lj2A1151T32

Endoplasmic reticulum (23):
Lj2A165T38, Lj1C1017T2, Lj5A87T69, Lj4A625G10, Lj9C498T12, Lj8C95T3, Lj2A132T53, Lj1C826T14, Lj2A832T11, Lj2A317T36, Lj1A1006G38, Lj1C1019G10, Lj2C633G4, Lj2C317G13, Lj9C576G2, Lj6A808T47, Lj2A264T35, Lj1C1016G8, Lj6A67G12, Lj2A629T47, Lj1A330G22, Lj5C74G15, Lj7A522T33

Peroxisome (21):
Lj1A206T60, Lj1A756G86, Lj1C36T4, Lj2A217G31, Lj2A44T81, Lj2A627G34, Lj2C1109G11, Lj3A852T54, Lj4A674G56, Lj4A674T64, Lj5C124G9, Lj5C318G10, Lj5C56G8, Lj7C524T7, Lj8A122T60, Lj8C185G3, Lj8C590G3, Lj9A421T102, Lj9A449G50, Lj9A449T48, Lju432C7G1

Nucleus (80):
Lj1A1126G58, Lj1A1128G63, Lj1A131T59, Lj1A24G66, Lj1A24G67, Lj1C1135G13, Lj1C133T4, Lj1C46G17, Lj2A149G60, Lj2A36T50, Lj2A730T35, Lj2A730T36, Lj2A732G49, Lj2A889G19, Lj2A889T20, Lj2C1085T7, Lj2C149G9, Lj2C224T11, Lj2C42G9, Lj2C69T17, Lj2C7G1, Lj3A1066G68, Lj3A839G57, Lj3A864G85, Lj3A899T65,
Lj3A920T29, Lj3C1023G11, Lj3C827T16, Lj3C859G10, Lj3C888T5, Lj3C949T2, Lj3P898T14, Lj4A878G34, Lj5A166G73, Lj5A176G61, Lj5A315T49, Lj5A326T52, Lj5A341G20, Lj5A78T80, Lj5C184G3, Lj5C242G9, Lj5C310G5, Lj5C36G17, Lj5C61T11, Lj6A684G53, Lj6A731T90, Lj6C828T5, Lj6P597T53, Lj7A18T44, Lj7A20T61,
Lj7A464G38, Lj7A464T42, Lj7A481G46, Lj7A620G42, Lj7A717T59, Lj7C629G11, Lj7P499T29, Lj8A134T75, Lj8A209T47, Lj8A581G22, Lj8A68G37, Lj8C194T1, Lj8C620T2, Lj9A206T27, Lj9A304T87, Lj9A319T64, Lj9A388T38, Lj9A456G24, Lj9A511G47, Lj9A524G48, Lj9A532T67, Lj9A653G52, Lj9C350G3, Lj9C388G20, Lj9C503T11,
Lj9C535G6, Lj9C561G11, Lj9P507T43, Lju41A42T102, Lju50A20G7

Plasmodesmata intercellular trafficking (2):
Lj9C438G4, Lj2C67G1

MapMan bin: Protein translocation
Identifier: 23
Child terms with annotated genes: Protein translocation > chloroplast (58); Protein translocation > mitochondrion (23); Protein translocation > endoplasmic reticulum (23); Protein translocation > peroxisome (21); Protein translocation > nucleus (80); Protein translocation > plasmodesmata intercellular trafficking (2)
